L-serine biosynthesis in Rhodopirellula bahusiensis

Class: Amino-acid biosynthesis. Proteins placed by automatic annotation (unreviewed entries).

Sub-pathway: L-serine from 3-phospho-D-glycerate
Step 1 of 3: phosphoglycerate dehydrogenase (EC 1.1.1.95); 2-oxoglutarate reductase (EC 1.1.1.399). Genes: CEE69_14775 (A0A2G1W749)
  (2R)-3-phosphoglycerate + NAD(+) = 3-phosphooxypyruvate + NADH + H(+) [RHEA:12641]
  (R)-2-hydroxyglutarate + NAD(+) = 2-oxoglutarate + NADH + H(+) [RHEA:49612]
Step 2 of 3: phosphoserine transaminase (EC 2.6.1.52). Genes: serC (CEE69_14780, A0A2G1W6M2)
  O-phospho-L-serine + 2-oxoglutarate = 3-phosphooxypyruvate + L-glutamate [RHEA:14329]
  4-(phosphooxy)-L-threonine + 2-oxoglutarate = (R)-3-hydroxy-2-oxo-4-phosphooxybutanoate + L-glutamate [RHEA:16573]
Step 3 of 3: phosphoserine phosphatase (EC 3.1.3.3). Genes: serB (CEE69_10160, A0A2G1W916)
  O-phospho-D-serine + H2O = D-serine + phosphate [RHEA:24873]
  O-phospho-L-serine + H2O = L-serine + phosphate [RHEA:21208]
